Pathway: Glutathione metabolism - Brachyspira murdochii
KEGG pathway brm00480
Organism: Brachyspira murdochii (Prokaryotes > Bacteria > Spirochaetota > Brachyspira)
Derived from the reference map by orthology, which does not show that the pathway is active here.
Class: Metabolism > Metabolism of other amino acids

## Reactions
- Glutathione => Glutathione disulfide. Hydrogen peroxide + 2 Glutathione <=> Glutathione disulfide + 2 H2O (R00274, EC 1.11.1.9). Catalysed by glutathione peroxidase: Bmur_2146.
- Glutathione => Cys-Gly + L-Glutamate. Glutathione + H2O <=> Cys-Gly + L-Glutamate (R00494, EC 3.4.19.13). Catalysed by gamma-glutamyltranspeptidase / glutathione hydrolase: Bmur_2487.
- Cys-Gly => Glycine + L-Cysteine. Cys-Gly + H2O <=> L-Cysteine + Glycine (R00899, EC 3.4.11.1, 3.4.13.-). Catalysed by leucyl aminopeptidase: Bmur_1125; dipeptidase D: Bmur_2706.
- Glutathione + L-Amino acid => (5-L-Glutamyl)-L-amino acid + Cys-Gly. Glutathione + L-Amino acid <=> Cys-Gly + (5-L-Glutamyl)-L-amino acid (R01262, EC 2.3.2.2). Catalysed by gamma-glutamyltranspeptidase / glutathione hydrolase: Bmur_2487.
- R-S-Glutathione => R-S-Cysteinylglycine + L-Glutamate. R-S-Glutathione + H2O <=> R-S-Cysteinylglycine + L-Glutamate (R03916, EC 2.3.2.2). Catalysed by gamma-glutamyltranspeptidase / glutathione hydrolase: Bmur_2487.
- R-S-Cysteinylglycine => S-Substituted L-cysteine + Glycine. R-S-Cysteinylglycine + H2O <=> S-Substituted L-cysteine + Glycine (R04951, EC 3.4.11.1, 3.4.13.-). Catalysed by leucyl aminopeptidase: Bmur_1125; dipeptidase D: Bmur_2706.
- NADP+ => NADPH. Isocitrate + NADP+ <=> 2-Oxoglutarate + CO2 + NADPH + H+ (R00267, EC 1.1.1.42). Catalysed by isocitrate dehydrogenase: Bmur_2697.
- Putrescine => Spermidine. S-Adenosylmethioninamine + Putrescine <=> 5'-Methylthioadenosine + Spermidine (R01920, EC 2.5.1.16). Catalysed by spermidine synthase: Bmur_2794.
- Cadaverine => Aminopropylcadaverine. S-Adenosylmethioninamine + Cadaverine <=> 5'-Methylthioadenosine + Aminopropylcadaverine (R08359, EC 2.5.1.16). Catalysed by spermidine synthase: Bmur_2794.
